Organism: Mesoplasma coleopterae. Proteins placed by automatic annotation (unreviewed entries).

Member: acyl phosphate:glycerol-3-phosphate acyltransferase (EC 2.3.1.275). Genes: plsY (MCOLE_v1c03510, A0A2K8P5K6)
  an acyl phosphate + sn-glycerol 3-phosphate = a 1-acyl-sn-glycero-3-phosphate + phosphate [RHEA:34075]
Member: phosphate acyltransferase (EC 2.3.1.274). Genes: plsX (MCOLE_v1c02470, A0A2K8P1Y7)
  a fatty acyl-[ACP] + phosphate = an acyl phosphate + holo-[ACP] [RHEA:42292]

Pathway: phospholipid metabolism (lipid metabolism) in Mesoplasma coleopterae.
